One subsystem of EMBL GEMs Marinobacterium jannaschii DSM 6295, a genome-scale metabolic model of Marinobacterium jannaschii DSM 6295: 6 reactions and 4 genes.
The model file names no subsystems; reactions are grouped by the subsystem or pathway that their identifiers have in BiGG, VMH, KEGG or MetaCyc, so a group may be only a fragment of its pathway.

1. 4 hydroxyphenylacetate 3 monooxygenase FADH2, EC 1.14.14.9
   FADH2 + O2 + 4-Hydroxyphenylacetate => FAD + H2O + 3-4-Dihydroxyphenylacetate  (cytosol)
   Genes: WP_036228283.1

2. 3 4 dihydroxyphenylacetate 2 3 dioxygenase, EC 1.13.11.15
   O2 + 3-4-Dihydroxyphenylacetate => H+ + 2-Hydroxy-5-carboxymethylmuconate-Semialdehyde  (cytosol)

3. 4 carboxy 2 hydroxymuconate 6 semialdehyde dehydrogenase, EC 1.2.1.60
   H2O + NAD+ + 2-Hydroxy-5-carboxymethylmuconate-Semialdehyde => 2 H+ + NADH + 5-Carboxymethyl-2-hydroxymuconate  (cytosol)

4. 5 carboxymethyl 2 hydroxymuconate delta isomerase, EC 5.3.3.10
   5-Carboxymethyl-2-hydroxymuconate => 5-Carboxy-2-oxohept-3-enedioate  (cytosol)
   Genes: WP_027857937.1

5. 5 carboxy 2 oxohept 3 enedioate decarboxylation
   H+ + 5-Carboxy-2-oxohept-3-enedioate => CO2 + 2-Hydroxyhepta-2-4-dienedioate  (cytosol)
   Genes: WP_027856749.1 or WP_027857289.1

6. 4 hydroxyphenylacetate 3 monooxygenase nadh, EC 1.14.14.9
   H+ + NADH + O2 + 4-Hydroxyphenylacetate => H2O + NAD+ + 3-4-Dihydroxyphenylacetate  (cytosol)
   Genes: WP_036228283.1

Genes: WP_036228283.1, WP_027857937.1, WP_027856749.1, WP_027857289.1

Subsystem: 4 hydroxyphenylacetate catabolism